RNA degradation - Streptococcus mitis
KEGG pathway smb03018
Organism: Streptococcus mitis (Prokaryotes > Bacteria > Bacilli > Streptococcus)
Projected from a reference pathway through KEGG orthologs, so not all of it need apply to this organism.
Class: Genetic Information Processing > Folding, sorting and degradation

The correct processing, quality control and turnover of cellular RNA molecules are critical to many aspects in the expression of genetic information. In eukaryotes, two major pathways of mRNA decay exist and both pathways are initiated by poly(A) shortening of the mRNA. In the 5' to 3' pathway, this is followed by decapping which then permits the 5' to 3' exonucleolytic degradation of transcripts. In the 3' to 5' pathway, the exosome, a large multisubunit complex, plays a key role. The exosome exists in archaeal cells, too. In bacteria, endoribonuclease E, a key enzyme involved in RNA decay and processing, organizes a protein complex called degradosome. RNase E or R interacts with the phosphate-dependent exoribonuclease polynucleotide phosphorylase, DEAD-box helicases, and additional factors in the RNA-degrading complex.

Genes:
* pfkA (smi_1004): 6-phosphofructokinase I [K00850; EC 2.7.1.11]
* smi_1598: polyribonucleotide nucleotidyltransferase [K00962; EC 2.7.7.8]
* eno (smi_1159): enolase [K01689; EC 4.2.1.11]
* dnaK (smi_0355): molecular chaperone DnaK [K04043]
* smi_1730: molecular chaperone DnaK [K04043]
* groEL (smi_0482): CH60_SMI 60 kDa chaperonin (protein Cpn60) [K04077; EC 5.6.1.7]
* exp9 (smi_0685): superfamily II DNA and RNA helicases ATP-dependent RNA helicase, DEAD-box family [K05592; EC 5.6.2.7]
* vacB (smi_0976): exoribonuclease R [K12573; EC 3.1.13.1]
* smi_1630: ribonucrease Y [K18682; EC 3.1.-.-]
